Ribosome 50S subunit in Candidatus Pelagisphaera phototrophica

Genome GCF_014529625.1 (Verrucomicrobiota); 31 of 33 orthologous groups present.

- RplA, Ribosomal protein L1 (COG0081): GA004_RS16620 (WP_283395001.1, 230 aa)
- RplB, Ribosomal protein L2 (COG0090): GA004_RS16550 (WP_283394987.1, 283 aa)
- RplC, Ribosomal protein L3 (COG0087): GA004_RS16565 (WP_283394990.1, 209 aa)
- RplD, Ribosomal protein L4 (COG0088): GA004_RS16560 (WP_283394989.1, 210 aa)
- RplE, Ribosomal protein L5 (COG0094): GA004_RS16505 (WP_283394980.1, 203 aa)
- RplF, Ribosomal protein L6P/L9E (COG0097): GA004_RS16490 (WP_283394978.1, 179 aa)
- RplI, Ribosomal protein L9 (COG0359): GA004_RS15230 (WP_283394737.1, 168 aa)
- RplJ, Ribosomal protein L10 (COG0244): GA004_RS16615 (WP_283395000.1, 172 aa)
- RplK, Ribosomal protein L11 (COG0080): GA004_RS16625 (WP_283395002.1, 141 aa)
- RplL, Ribosomal protein L7/L12 (COG0222): GA004_RS16610 (WP_283394999.1, 129 aa)
- RplM, Ribosomal protein L13 (COG0102): GA004_RS01845 (WP_283395586.1, 142 aa)
- RplN, Ribosomal protein L14 (COG0093): GA004_RS16515 (WP_283394982.1, 121 aa)
- RplO, Ribosomal protein L15 (COG0200): GA004_RS16475 (WP_283394976.1, 160 aa)
- RplP, Ribosomal protein L16/L10AE (COG0197): GA004_RS16530 (WP_286662284.1, 140 aa)
- RplR, Ribosomal protein L18 (COG0256): GA004_RS16485 (WP_283394977.1, 120 aa)
- RplS, Ribosomal protein L19 (COG0335): GA004_RS15845 (WP_283394853.1, 120 aa)
- RplT, Ribosomal protein L20 (COG0292): GA004_RS08405 (WP_283396880.1, 123 aa)
- RplU, Ribosomal protein L21 (COG0261): GA004_RS12215 (WP_283394147.1, 104 aa)
- RplV, Ribosomal protein L22 (COG0091): GA004_RS16540 (WP_283394985.1, 112 aa)
- RplW, Ribosomal protein L23 (COG0089): GA004_RS16555 (WP_283394988.1, 95 aa)
- RplX, Ribosomal protein L24 (COG0198): GA004_RS16510 (WP_283394981.1, 85 aa)
- RplY, Ribosomal protein L25 (general stress protein Ctc) (COG1825): GA004_RS15250 (WP_283394741.1, 184 aa)
- RpmA, Ribosomal protein L27 (COG0211): GA004_RS12220 (WP_283394148.1, 80 aa)
- RpmB, Ribosomal protein L28 (COG0227): GA004_RS06010 (WP_283396406.1, 76 aa)
- RpmC, Ribosomal protein L29 (COG0255): GA004_RS16525 (WP_283394984.1, 68 aa)
- RpmE, Ribosomal protein L31 (COG0254): GA004_RS14625 (WP_283394618.1, 82 aa)
- RpmF, Ribosomal protein L32 (COG0333): GA004_RS14380 (WP_283394570.1, 59 aa)
- RpmG, Ribosomal protein L33 (COG0267): GA004_RS10335 (WP_283393782.1, 55 aa)
- RpmH, Ribosomal protein L34 (COG0230): GA004_RS00810 (WP_283395385.1, 45 aa)
- RpmI, Ribosomal protein L35 (COG0291): GA004_RS08400 (WP_283396879.1, 64 aa)
- RpmJ, Ribosomal protein L36 (COG0257): GA004_RS14630 (WP_283394619.1, 41 aa)
Not found in this genome: RplQ (COG0203), RpmD (COG1841)
